EMBL GEMs Salinarimonas rosea DSM 21201: Glycerophospholipid metabolism
Organism: Salinarimonas rosea DSM 21201
133 reactions and 21 genes.
The model file names no subsystems; reactions are grouped by the subsystem or pathway that their identifiers have in BiGG, VMH, KEGG or MetaCyc, so a group may be only a fragment of its pathway.

- Dodecanoyl-ACP (n-C12:0ACP) + H+ + Phosphate → Acyl carrier protein + Dodecanoly-phosphate (n-C12:0) in the cytosol. Acyl-(acyl carrier protein):phosphate acyltransferase (C12:0), encoded by WP_029029712.1 or (WP_029029712.1 and WP_029029998.1).
- Dodecanoly-phosphate (n-C12:0) + Glycerol 3-phosphate → 1-dodecanoyl-sn-glycerol 3-phosphate + H+ + Phosphate in the cytosol. Acyl-phosphate:glycerol-3-phosphate acyltransferase (C12:0), encoded by WP_029029594.1.
- 1-dodecanoyl-sn-glycerol 3-phosphate + Dodecanoyl-ACP (n-C12:0ACP) → Acyl carrier protein + 1,2-didodecanoyl-sn-glycerol 3-phosphate in the cytosol. 1-tetradecanoyl-sn-glycerol 3-phosphate O-acyltransferase (n-C12:0) (EC 2.3.1.51), encoded by WP_084327241.1.
- CTP + H+ + 1,2-didodecanoyl-sn-glycerol 3-phosphate → CDP-1,2-didodecanoylglycerol + Diphosphate in the cytosol. CDP-diacylglycerol synthetase (n-C12:0) (EC 2.7.7.41), encoded by WP_043539578.1.
- CDP-1,2-didodecanoylglycerol + Glycerol 3-phosphate → CMP + H+ + Phosphatidylglycerophosphate (didodecanoyl, n-C12:0) in the cytosol. Phosphatidylglycerol synthase (n-C12:0) (EC 2.7.8.5), encoded by WP_029030407.1 or WP_084327358.1.
- CDP-1,2-didodecanoylglycerol + L-Serine → CMP + H+ + Phosphatidylserine (didodecanoyl, n-C12:0) in the cytosol. Phosphatidylserine syntase (n-C12:0) (EC 2.7.8.8), no gene assigned.
- H+ + Phosphatidylserine (didodecanoyl, n-C12:0) → CO2 + Phosphatidylethanolamine (didodecanoyl, n-C12:0) in the cytosol. Phosphatidylserine decarboxylase (n-C12:0) (EC 4.1.1.65), encoded by WP_029030950.1.
- H2O + 1,2-didodecanoyl-sn-glycerol 3-phosphate → 1,2-Diacyl-sn-glycerol (didodecanoyl, n-C12:0) + Phosphate in the cytosol. Phosphatidate phosphatase (n-C12:0), no gene assigned.
- 1,2-Diacyl-sn-glycerol (didodecanoyl, n-C12:0) + ATP → ADP + H+ + 1,2-didodecanoyl-sn-glycerol 3-phosphate in the cytosol. Diacylglycerol kinase (n-C12:0), encoded by WP_052340872.1.
- H+ + Myristoyl-ACP (n-C14:0ACP) + Phosphate → Acyl carrier protein + Tetradecanoyl-phosphate (n-C14:0) in the cytosol. Acyl-(acyl carrier protein):phosphate acyltransferase (C14:0), encoded by WP_029029712.1 or (WP_029029712.1 and WP_029029998.1).
- Glycerol 3-phosphate + Tetradecanoyl-phosphate (n-C14:0) → 1-tetradecanoyl-sn-glycerol 3-phosphate + H+ + Phosphate in the cytosol. Acyl-phosphate:glycerol-3-phosphate acyltransferase (C14:0), encoded by WP_029029594.1.
- 1-tetradecanoyl-sn-glycerol 3-phosphate + Myristoyl-ACP (n-C14:0ACP) → Acyl carrier protein + 1,2-ditetradecanoyl-sn-glycerol 3-phosphate in the cytosol. 1-tetradecanoyl-sn-glycerol 3-phosphate O-acyltransferase (n-C14:0) (EC 2.3.1.51), encoded by WP_084327241.1.
- CTP + H+ + 1,2-ditetradecanoyl-sn-glycerol 3-phosphate → CDP-1,2-ditetradecanoylglycerol + Diphosphate in the cytosol. CDP-diacylglycerol synthetase (n-C14:0) (EC 2.7.7.41), encoded by WP_043539578.1.
- CDP-1,2-ditetradecanoylglycerol + Glycerol 3-phosphate → CMP + H+ + Phosphatidylglycerophosphate (ditetradecanoyl, n-C14:0) in the cytosol. Phosphatidylglycerol synthase (n-C14:0), encoded by WP_029030407.1 or WP_084327358.1.
- CDP-1,2-ditetradecanoylglycerol + L-Serine → CMP + H+ + Phosphatidylserine (ditetradecanoyl, n-C14:0) in the cytosol. Phosphatidylserine syntase (n-C14:0), no gene assigned.
- H+ + Phosphatidylserine (ditetradecanoyl, n-C14:0) → CO2 + Phosphatidylethanolamine (ditetradecanoyl, n-C14:0) in the cytosol. Phosphatidylserine decarboxylase (n-C14:0), encoded by WP_029030950.1.
- H2O + 1,2-ditetradecanoyl-sn-glycerol 3-phosphate → 1,2-Diacyl-sn-glycerol (ditetradecanoyl, n-C14:0) + Phosphate in the cytosol. Phosphatidate phosphatase (n-C14:0), no gene assigned.
- 1,2-Diacyl-sn-glycerol (ditetradecanoyl, n-C14:0) + ATP → ADP + H+ + 1,2-ditetradecanoyl-sn-glycerol 3-phosphate in the cytosol. Diacylglycerol kinase (n-C14:0), encoded by WP_052340872.1.
- H+ + Phosphate + Cis-tetradec-7-enoyl-[acyl-carrier protein] (n-C14:1) → Acyl carrier protein + Tetradecanoyl-phosphate (n-C14:1) in the cytosol. Acyl-(acyl carrier protein):phosphate acyltransferase (C14:1), encoded by WP_029029712.1 or (WP_029029712.1 and WP_029029998.1).
- Glycerol 3-phosphate + Tetradecanoyl-phosphate (n-C14:1) → 1-tetradec-7-enoyl-sn-glycerol 3-phosphate + H+ + Phosphate in the cytosol. Acyl-phosphate:glycerol-3-phosphate acyltransferase (C14:1), encoded by WP_029029594.1.
- 1-tetradec-7-enoyl-sn-glycerol 3-phosphate + Cis-tetradec-7-enoyl-[acyl-carrier protein] (n-C14:1) → Acyl carrier protein + 1,2-ditetradec-7-enoyl-sn-glycerol 3-phosphate in the cytosol. 1-tetradec-7-enoyl-sn-glycerol 3-phosphate O-acyltransferase (n-C14:1) (EC 2.3.1.51), encoded by WP_084327241.1.
- CTP + H+ + 1,2-ditetradec-7-enoyl-sn-glycerol 3-phosphate → CDP-1,2-ditetradec-7-enoylglycerol + Diphosphate in the cytosol. CDP-diacylglycerol synthetase (n-C14:1) (EC 2.7.7.41), encoded by WP_043539578.1.
- CDP-1,2-ditetradec-7-enoylglycerol + Glycerol 3-phosphate → CMP + H+ + Phosphatidylglycerophosphate (ditetradec-7-enoyl, n-C14:1) in the cytosol. Phosphatidylglycerol synthase (n-C14:1), encoded by WP_029030407.1 or WP_084327358.1.
- CDP-1,2-ditetradec-7-enoylglycerol + L-Serine → CMP + H+ + Phosphatidylserine (ditetradec-7-enoyl, n-C14:1) in the cytosol. Phosphatidylserine syntase (n-C14:1), no gene assigned.
- H+ + Phosphatidylserine (ditetradec-7-enoyl, n-C14:1) → CO2 + Phosphatidylethanolamine (ditetradec-7-enoyl, n-C14:1) in the cytosol. Phosphatidylserine decarboxylase (n-C14:1), encoded by WP_029030950.1.
- H2O + 1,2-ditetradec-7-enoyl-sn-glycerol 3-phosphate → 1,2-Diacyl-sn-glycerol (ditetradec-7-enoyl, n-C14:1) + Phosphate in the cytosol. Phosphatidate phosphatase (n-C14:1), no gene assigned.
- 1,2-Diacyl-sn-glycerol (ditetradec-7-enoyl, n-C14:1) + ATP → ADP + H+ + 1,2-ditetradec-7-enoyl-sn-glycerol 3-phosphate in the cytosol. Diacylglycerol kinase (n-C14:1), encoded by WP_052340872.1.
- H+ + Palmitoyl-ACP (n-C16:0ACP) + Phosphate → Acyl carrier protein + Hexadecanoyl-phosphate (n-C16:0) in the cytosol. Acyl-(acyl carrier protein):phosphate acyltransferase (C16:0), encoded by WP_029029712.1 or (WP_029029712.1 and WP_029029998.1).
- Glycerol 3-phosphate + Hexadecanoyl-phosphate (n-C16:0) → 1-hexadecanoyl-sn-glycerol 3-phosphate + H+ + Phosphate in the cytosol. Acyl-phosphate:glycerol-3-phosphate acyltransferase (C16:0), encoded by WP_029029594.1.
- 1-hexadecanoyl-sn-glycerol 3-phosphate + Palmitoyl-ACP (n-C16:0ACP) → Acyl carrier protein + 1,2-dihexadecanoyl-sn-glycerol 3-phosphate in the cytosol. 1-hexadecanoyl-sn-glycerol 3-phosphate O-acyltransferase (n-C16:0) (EC 2.3.1.51), encoded by WP_029029429.1 or WP_029032606.1 or WP_084327241.1.
- CTP + H+ + 1,2-dihexadecanoyl-sn-glycerol 3-phosphate → CDP-1,2-dihexadecanoylglycerol + Diphosphate in the cytosol. CDP-diacylglycerol synthetase (n-C16:0) (EC 2.7.7.41), encoded by WP_043539578.1.
- CDP-1,2-dihexadecanoylglycerol + Glycerol 3-phosphate → CMP + H+ + Phosphatidylglycerophosphate (dihexadecanoyl, n-C16:0) in the cytosol. Phosphatidylglycerol synthase (n-C16:0) (EC 2.7.8.5), encoded by WP_029030407.1 or WP_084327358.1.
- CDP-1,2-dihexadecanoylglycerol + L-Serine → CMP + H+ + Phosphatidylserine (dihexadecanoyl, n-C16:0) in the cytosol. Phosphatidylserine syntase (n-C16:0) (EC 2.7.8.8), encoded by WP_029030949.1.
- H+ + Phosphatidylserine (dihexadecanoyl, n-C16:0) → CO2 + Phosphatidylethanolamine (dihexadecanoyl, n-C16:0) in the cytosol. Phosphatidylserine decarboxylase (n-C16:0) (EC 4.1.1.65), encoded by WP_029030950.1.
- H2O + 1,2-dihexadecanoyl-sn-glycerol 3-phosphate → 1,2-Diacyl-sn-glycerol (dihexadecanoyl, n-C16:0) + Phosphate in the cytosol. Phosphatidate phosphatase (n-C16:0) (EC 3.1.3.4), no gene assigned.
- 1,2-Diacyl-sn-glycerol (dihexadecanoyl, n-C16:0) + ATP → ADP + H+ + 1,2-dihexadecanoyl-sn-glycerol 3-phosphate in the cytosol. Diacylglycerol kinase (n-C16:0) (EC 2.7.1.107), encoded by WP_052340872.1.
- H+ + Cis-hexadec-9-enoyl-[acyl-carrier protein] (n-C16:1) + Phosphate → Acyl carrier protein + Hexadecanoyl-phosphate (n-C16:1) in the cytosol. Acyl-(acyl carrier protein):phosphate acyltransferase (C16:1), encoded by WP_029029712.1 or (WP_029029712.1 and WP_029029998.1).
- Glycerol 3-phosphate + Hexadecanoyl-phosphate (n-C16:1) → 1-hexadec-9-enoyl-sn-glycerol 3-phosphate + H+ + Phosphate in the cytosol. Acyl-phosphate:glycerol-3-phosphate acyltransferase (C16:1), encoded by WP_029029594.1.
- 1-hexadec-9-enoyl-sn-glycerol 3-phosphate + Cis-hexadec-9-enoyl-[acyl-carrier protein] (n-C16:1) → Acyl carrier protein + 1,2-dihexadec-9-enoyl-sn-glycerol 3-phosphate in the cytosol. 1-hexadec-7-enoyl-sn-glycerol 3-phosphate O-acyltransferase (n-C16:1) (EC 2.3.1.51), encoded by WP_084327241.1.
- CTP + H+ + 1,2-dihexadec-9-enoyl-sn-glycerol 3-phosphate → CDP-1,2-dihexadec-9-enoylglycerol + Diphosphate in the cytosol. CDP-diacylglycerol synthetase (n-C16:1) (EC 2.7.7.41), encoded by WP_043539578.1.
- CDP-1,2-dihexadec-9-enoylglycerol + Glycerol 3-phosphate → CMP + H+ + Phosphatidylglycerophosphate (dihexadec-9-enoyl, n-C16:1) in the cytosol. Phosphatidylglycerol synthase (n-C16:1) (EC 2.7.8.5), encoded by WP_029030407.1 or WP_084327358.1.
- CDP-1,2-dihexadec-9-enoylglycerol + L-Serine → CMP + H+ + Phosphatidylserine (dihexadec-9-enoyl, n-C16:1) in the cytosol. Phosphatidylserine syntase (n-C16:1) (EC 2.7.8.8), no gene assigned.
- H+ + Phosphatidylserine (dihexadec-9-enoyl, n-C16:1) → CO2 + Phosphatidylethanolamine (dihexadec-9enoyl, n-C16:1) in the cytosol. Phosphatidylserine decarboxylase (n-C16:1) (EC 4.1.1.65), encoded by WP_029030950.1.
- H2O + 1,2-dihexadec-9-enoyl-sn-glycerol 3-phosphate → 1,2-Diacyl-sn-glycerol (dihexadec-9-enoyl, n-C16:1) + Phosphate in the cytosol. Phosphatidate phosphatase (n-C16:1), no gene assigned.
- 1,2-Diacyl-sn-glycerol (dihexadec-9-enoyl, n-C16:1) + ATP → ADP + H+ + 1,2-dihexadec-9-enoyl-sn-glycerol 3-phosphate in the cytosol. Diacylglycerol kinase (n-C16:1), encoded by WP_052340872.1.
- H+ + Octadecanoyl-ACP (n-C18:0ACP) + Phosphate → Acyl carrier protein + Octadecanoyl-phosphate (n-C18:0) in the cytosol. Acyl-(acyl carrier protein):phosphate acyltransferase (C18:0), encoded by WP_029029712.1 or (WP_029029712.1 and WP_029029998.1).
- Glycerol 3-phosphate + Octadecanoyl-phosphate (n-C18:0) → 1-octadecanoyl-sn-glycerol 3-phosphate + H+ + Phosphate in the cytosol. Acyl-phosphate:glycerol-3-phosphate acyltransferase (C18:0), encoded by WP_029029594.1.
- 1-octadecanoyl-sn-glycerol 3-phosphate + Octadecanoyl-ACP (n-C18:0ACP) → Acyl carrier protein + 1,2-dioctadecanoyl-sn-glycerol 3-phosphate in the cytosol. 1-octadecanoyl-sn-glycerol 3-phosphate O-acyltransferase (n-C18:0) (EC 2.3.1.51), encoded by WP_084327241.1.
- CTP + H+ + 1,2-dioctadecanoyl-sn-glycerol 3-phosphate → CDP-1,2-dioctadecanoylglycerol + Diphosphate in the cytosol. CDP-diacylglycerol synthetase (n-C18:0) (EC 2.7.7.41), encoded by WP_043539578.1.
- CDP-1,2-dioctadecanoylglycerol + Glycerol 3-phosphate → CMP + H+ + Phosphatidylglycerophosphate (dioctadecanoyl, n-C18:0) in the cytosol. Phosphatidylglycerol synthase (n-C18:0) (EC 2.7.8.5), encoded by WP_029030407.1 or WP_084327358.1.
- CDP-1,2-dioctadecanoylglycerol + L-Serine → CMP + H+ + Phosphatidylserine (dioctadecanoyl, n-C18:0) in the cytosol. Phosphatidylserine syntase (n-C18:0) (EC 2.7.8.8), encoded by WP_029030949.1.
- H+ + Phosphatidylserine (dioctadecanoyl, n-C18:0) → CO2 + Phosphatidylethanolamine (dioctadecanoyl, n-C18:0) in the cytosol. Phosphatidylserine decarboxylase (n-C18:0) (EC 4.1.1.65), encoded by WP_029030950.1.
- H2O + 1,2-dioctadecanoyl-sn-glycerol 3-phosphate → 1,2-Diacyl-sn-glycerol (dioctadecanoyl, n-C18:0) + Phosphate in the cytosol. Phosphatidate phosphatase (n-C18:0), no gene assigned.
- 1,2-Diacyl-sn-glycerol (dioctadecanoyl, n-C18:0) + ATP → ADP + H+ + 1,2-dioctadecanoyl-sn-glycerol 3-phosphate in the cytosol. Diacylglycerol kinase (n-C18:0), encoded by WP_052340872.1.
- H+ + Cis-octadec-11-enoyl-[acyl-carrier protein] (n-C18:1) + Phosphate → Acyl carrier protein + Octadecanoyl-phosphate (n-C18:1) in the cytosol. Acyl-(acyl carrier protein):phosphate acyltransferase (C18:1), encoded by WP_029029712.1 or (WP_029029712.1 and WP_029029998.1).
- Glycerol 3-phosphate + Octadecanoyl-phosphate (n-C18:1) → 1-octadec-11-enoyl-sn-glycerol 3-phosphate + H+ + Phosphate in the cytosol. Acyl-phosphate:glycerol-3-phosphate acyltransferase (C18:1), encoded by WP_029029594.1.
- 1-octadec-11-enoyl-sn-glycerol 3-phosphate + Cis-octadec-11-enoyl-[acyl-carrier protein] (n-C18:1) → Acyl carrier protein + 1,2-dioctadec-11-enoyl-sn-glycerol 3-phosphate in the cytosol. 1-octadec-7-enoyl-sn-glycerol 3-phosphate O-acyltransferase (n-C18:1) (EC 2.3.1.51), encoded by WP_084327241.1.
- CTP + H+ + 1,2-dioctadec-11-enoyl-sn-glycerol 3-phosphate → CDP-1,2-dioctadec-11-enoylglycerol + Diphosphate in the cytosol. CDP-diacylglycerol synthetase (n-C18:1) (EC 2.7.7.41), encoded by WP_043539578.1.
- CDP-1,2-dioctadec-11-enoylglycerol + Glycerol 3-phosphate → CMP + H+ + Phosphatidylglycerophosphate (dioctadec-11-enoyl, n-C18:1) in the cytosol. Phosphatidylglycerol synthase (n-C18:1) (EC 2.7.8.5), encoded by WP_029030407.1 or WP_084327358.1.
- H2O + 1,2-dioctadec-11-enoyl-sn-glycerol 3-phosphate → 1,2-Diacyl-sn-glycerol (dioctadec-11-enoyl, n-C18:1) + Phosphate in the cytosol. Phosphatidate phosphatase (n-C18:1), no gene assigned.
- 1,2-Diacyl-sn-glycerol (dioctadec-11-enoyl, n-C18:1) + ATP → ADP + H+ + 1,2-dioctadec-11-enoyl-sn-glycerol 3-phosphate in the cytosol. Diacylglycerol kinase (n-C18:1), encoded by WP_052340872.1.
- Acetol + H+ + NADH → (R)-Propane-1,2-diol + NAD+ in the cytosol. Aldose reductase (acetol), encoded by WP_029032849.1.
- Sn-Glycero-3-phosphocholine + H2O → Choline + Glycerol 3-phosphate + H+ in the cytosol. Glycerophosphodiester phosphodiesterase (Glycerophosphocholine) (EC 3.1.4.46), encoded by WP_043538636.1 or WP_043539043.1.
- Glycerol 3-phosphate + NAD+ ⇌ Dihydroxyacetone phosphate + H+ + NADH in the cytosol. Glycerol-3-phosphate dehydrogenase (NAD) (EC 1.1.1.94), encoded by WP_029030172.1 or WP_084327388.1.
- Dihydroxyacetone phosphate + H+ + NADPH → Glycerol 3-phosphate + NADP+ in the cytosol. Glycerol-3-phosphate dehydrogenase (NADP) (EC 1.1.1.94), encoded by WP_084327388.1.
- 2-Acyl-sn-glycero-3-phosphoethanolamine (n-C12:0) + H2O → Dodecanoate (n-C12:0) + Sn-Glycero-3-phosphoethanolamine + H+ in the cytosol. Lysophospholipase L2 (2-acylglycerophosphoethanolamine, n-C12:0), encoded by WP_084327469.1 or WP_084327529.1.
- 2-Acyl-sn-glycero-3-phosphoethanolamine (n-C12:0) + ATP + Dodecanoate (n-C12:0) → AMP + Phosphatidylethanolamine (didodecanoyl, n-C12:0) + Diphosphate in the cytosol. 2-acyl-glycerophospho-ethanolamine acyltransferase (n-C12:0), encoded by WP_029029429.1 or WP_052341530.1.
- 2-Acyl-sn-glycero-3-phosphoglycerol (n-C12:0) + ATP + Dodecanoate (n-C12:0) → AMP + Phosphatidylglycerol (didodecanoyl, n-C12:0) + Diphosphate in the cytosol. 2-acyl-glycerophospho-glycerol acyltransferase (n-C12:0), encoded by WP_029029429.1 or WP_052341530.1.
- Sn-Glycero-3-phosphoethanolamine + H2O → Ethanolamine + Glycerol 3-phosphate + H+ in the cytosol. Glycerophosphodiester phosphodiesterase (Glycerophosphoethanolamine) (EC 3.1.4.46), encoded by WP_043538636.1 or WP_043539043.1.
- 2-Acyl-sn-glycero-3-phosphoethanolamine (n-C14:0) + H2O → Sn-Glycero-3-phosphoethanolamine + H+ + Tetradecanoate (n-C14:0) in the cytosol. Lysophospholipase L2 (2-acylglycerophosphoethanolamine, n-C14:0), encoded by WP_084327469.1 or WP_084327529.1.
- 2-Acyl-sn-glycero-3-phosphoethanolamine (n-C14:0) + ATP + Tetradecanoate (n-C14:0) → AMP + Phosphatidylethanolamine (ditetradecanoyl, n-C14:0) + Diphosphate in the cytosol. 2-acyl-glycerophospho-ethanolamine acyltransferase (n-C14:0), encoded by WP_029029429.1 or WP_052341530.1.
- 2-Acyl-sn-glycero-3-phosphoglycerol (n-C14:0) + ATP + Tetradecanoate (n-C14:0) → AMP + Phosphatidylglycerol (ditetradecanoyl, n-C14:0) + Diphosphate in the cytosol. 2-acyl-glycerophospho-glycerol acyltransferase (n-C14:0), encoded by WP_029029429.1 or WP_052341530.1.
- 2-Acyl-sn-glycero-3-phosphoethanolamine (n-C14:1) + H2O → Sn-Glycero-3-phosphoethanolamine + H+ + Tetradecenoate (n-C14:1) in the cytosol. Lysophospholipase L2 (2-acylglycerophosphoethanolamine, n-C14:1), encoded by WP_084327469.1 or WP_084327529.1.
- 2-Acyl-sn-glycero-3-phosphoethanolamine (n-C14:1) + ATP + Tetradecenoate (n-C14:1) → AMP + Phosphatidylethanolamine (ditetradec-7-enoyl, n-C14:1) + Diphosphate in the cytosol. 2-acyl-glycerophospho-ethanolamine acyltransferase (n-C14:1), encoded by WP_029029429.1 or WP_052341530.1.
- 2-Acyl-sn-glycero-3-phosphoglycerol (n-C14:1) + ATP + Tetradecenoate (n-C14:1) → AMP + Phosphatidylglycerol (ditetradec-7-enoyl, n-C14:1) + Diphosphate in the cytosol. 2-acyl-glycerophospho-glycerol acyltransferase (n-C14:1), encoded by WP_029029429.1 or WP_052341530.1.
- 2-Acyl-sn-glycero-3-phosphoethanolamine (n-C16:0) + H2O → Sn-Glycero-3-phosphoethanolamine + H+ + Hexadecanoate (n-C16:0) in the cytosol. Lysophospholipase L2 (2-acylglycerophosphoethanolamine, n-C16:0) (EC 3.1.1.5), encoded by WP_084327469.1 or WP_084327529.1.
- 2-Acyl-sn-glycero-3-phosphoethanolamine (n-C16:0) + ATP + Hexadecanoate (n-C16:0) → AMP + Phosphatidylethanolamine (dihexadecanoyl, n-C16:0) + Diphosphate in the cytosol. 2-acyl-glycerophospho-ethanolamine acyltransferase (n-C16:0) (EC 2.3.1.40), encoded by WP_029029429.1 or WP_052341530.1.
- 2-Acyl-sn-glycero-3-phosphoglycerol (n-C16:0) + ATP + Hexadecanoate (n-C16:0) → AMP + Phosphatidylglycerol (dihexadecanoyl, n-C16:0) + Diphosphate in the cytosol. 2-acyl-glycerophospho-glycerol acyltransferase (n-C16:0), encoded by WP_029029429.1 or WP_052341530.1.
- 2-Acyl-sn-glycero-3-phosphoethanolamine (n-C16:1) + H2O → Sn-Glycero-3-phosphoethanolamine + H+ + Hexadecenoate (n-C16:1) in the cytosol. Lysophospholipase L2 (2-acylglycerophosphoethanolamine, n-C16:1), encoded by WP_084327469.1 or WP_084327529.1.
- 2-Acyl-sn-glycero-3-phosphoethanolamine (n-C16:1) + ATP + Hexadecenoate (n-C16:1) → AMP + Phosphatidylethanolamine (dihexadec-9enoyl, n-C16:1) + Diphosphate in the cytosol. 2-acyl-glycerophospho-ethanolamine acyltransferase (n-C16:1), encoded by WP_029029429.1 or WP_052341530.1.
- 2-Acyl-sn-glycero-3-phosphoglycerol (n-C16:1) + ATP + Hexadecenoate (n-C16:1) → AMP + Phosphatidylglycerol (dihexadec-9-enoyl, n-C16:1) + Diphosphate in the cytosol. 2-acyl-glycerophospho-glycerol acyltransferase (n-C16:1), encoded by WP_029029429.1 or WP_052341530.1.
- 2-Acyl-sn-glycero-3-phosphoglycerol (n-C12:0) + H2O → Dodecanoate (n-C12:0) + Glycerophosphoglycerol + H+ in the cytosol. Lysophospholipase L2 (2-acylglycerophosphoglycerol, n-C12:0), encoded by WP_084327469.1 or WP_084327529.1.
- Glycerophosphoglycerol + H2O → Glycerol + Glycerol 3-phosphate + H+ in the cytosol. Glycerophosphodiester phosphodiesterase (Glycerophosphoglycerol) (EC 3.1.4.46), encoded by WP_043539043.1.
- 2-Acyl-sn-glycero-3-phosphoglycerol (n-C14:0) + H2O → Glycerophosphoglycerol + H+ + Tetradecanoate (n-C14:0) in the cytosol. Lysophospholipase L2 (2-acylglycerophosphoglycerol, n-C14:0), encoded by WP_084327469.1 or WP_084327529.1.
- 2-Acyl-sn-glycero-3-phosphoglycerol (n-C14:1) + H2O → Glycerophosphoglycerol + H+ + Tetradecenoate (n-C14:1) in the cytosol. Lysophospholipase L2 (2-acylglycerophosphoglycerol, n-C14:1), encoded by WP_084327469.1 or WP_084327529.1.
- 2-Acyl-sn-glycero-3-phosphoglycerol (n-C16:0) + H2O → Glycerophosphoglycerol + H+ + Hexadecanoate (n-C16:0) in the cytosol. Lysophospholipase L2 (2-acylglycerophosphoglycerol, n-C16:0), encoded by WP_084327469.1 or WP_084327529.1.
- 2-Acyl-sn-glycero-3-phosphoglycerol (n-C16:1) + H2O → Glycerophosphoglycerol + H+ + Hexadecenoate (n-C16:1) in the cytosol. Lysophospholipase L2 (2-acylglycerophosphoglycerol, n-C16:1), encoded by WP_084327469.1 or WP_084327529.1.
- 2-Acyl-sn-glycero-3-phosphoglycerol (n-C18:0) + H2O → Glycerophosphoglycerol + H+ + Octadecanoate (n-C18:0) in the cytosol. Lysophospholipase L2 (2-acylglycerophosphoglycerol, n-C18:0), encoded by WP_084327469.1 or WP_084327529.1.
- 2-Acyl-sn-glycero-3-phosphoethanolamine (n-C18:0) + ATP + Octadecanoate (n-C18:0) → AMP + Phosphatidylethanolamine (dioctadecanoyl, n-C18:0) + Diphosphate in the cytosol. 2-acyl-glycerophospho-ethanolamine acyltransferase (n-C18:0) (EC 2.3.1.40), encoded by WP_029029429.1 or WP_052341530.1.
- 2-Acyl-sn-glycero-3-phosphoglycerol (n-C18:0) + ATP + Octadecanoate (n-C18:0) → AMP + Phosphatidylglycerol (dioctadecanoyl, n-C18:0) + Diphosphate in the cytosol. 2-acyl-glycerophospho-glycerol acyltransferase (n-C18:0), encoded by WP_029029429.1 or WP_052341530.1.
- 2-Acyl-sn-glycero-3-phosphoglycerol (n-C18:1) + H2O → Glycerophosphoglycerol + H+ + Octadecenoate (n-C18:1) in the cytosol. Lysophospholipase L2 (2-acylglycerophosphoglycerol, n-C18:1), encoded by WP_084327469.1 or WP_084327529.1.
- 2-Acyl-sn-glycero-3-phosphoethanolamine (n-C18:1) + ATP + Octadecenoate (n-C18:1) → AMP + Phosphatidylethanolamine (dioctadec-11-enoyl, n-C18:1) + Diphosphate in the cytosol. 2-acyl-glycerophospho-ethanolamine acyltransferase (n-C18:1), encoded by WP_029029429.1 or WP_052341530.1.
- 2-Acyl-sn-glycero-3-phosphoglycerol (n-C18:1) + ATP + Octadecenoate (n-C18:1) → AMP + Phosphatidylglycerol (dioctadec-11-enoyl, n-C18:1) + Diphosphate in the cytosol. 2-acyl-glycerophospho-glycerol acyltransferase (n-C18:1), encoded by WP_029029429.1 or WP_052341530.1.
- H2O + Phosphatidylglycerophosphate (didodecanoyl, n-C12:0) → Phosphatidylglycerol (didodecanoyl, n-C12:0) + Phosphate in the periplasm. Phosphatidylglycerol phosphate phosphatase (periplasm, n-C14:0) (EC 3.1.3.27), no gene assigned.
- H2O + Phosphatidylglycerol (didodecanoyl, n-C12:0) → 2-Acyl-sn-glycero-3-phosphoglycerol (n-C12:0) + Dodecanoate (n-C12:0) + H+ in the periplasm. Phospholipase A1 (phosphatidylglycerol, n-C12:0) (periplasm), no gene assigned.
- H2O + Phosphatidylglycerophosphate (ditetradecanoyl, n-C14:0) → Phosphatidylglycerol (ditetradecanoyl, n-C14:0) + Phosphate in the periplasm. Phosphatidylglycerol phosphate phosphatase (periplasm, n-C14:0), no gene assigned.
- H2O + Phosphatidylglycerol (ditetradecanoyl, n-C14:0) → 2-Acyl-sn-glycero-3-phosphoglycerol (n-C14:0) + H+ + Tetradecanoate (n-C14:0) in the periplasm. Phospholipase A1 (phosphatidylglycerol, n-C14:0) (periplasm), no gene assigned.
- H2O + Phosphatidylglycerophosphate (ditetradec-7-enoyl, n-C14:1) → Phosphatidylglycerol (ditetradec-7-enoyl, n-C14:1) + Phosphate in the periplasm. Phosphatidylglycerol phosphate phosphatase (periplasm, n-C14:1), no gene assigned.
- H2O + Phosphatidylglycerol (ditetradec-7-enoyl, n-C14:1) → 2-Acyl-sn-glycero-3-phosphoglycerol (n-C14:1) + H+ + Tetradecenoate (n-C14:1) in the periplasm. Phospholipase A1 (phosphatidylglycerol, n-C14:1) (periplasm), no gene assigned.
- H2O + Phosphatidylglycerophosphate (dihexadecanoyl, n-C16:0) → Phosphatidylglycerol (dihexadecanoyl, n-C16:0) + Phosphate in the periplasm. Phosphatidylglycerol phosphate phosphatase (periplasm, n-C16:0) (EC 3.1.3.27), no gene assigned.
- H2O + Phosphatidylglycerol (dihexadecanoyl, n-C16:0) → 2-Acyl-sn-glycero-3-phosphoglycerol (n-C16:0) + H+ + Hexadecanoate (n-C16:0) in the periplasm. Phospholipase A1 (phosphatidylglycerol, n-C16:0) (periplasm), no gene assigned.
- H2O + Phosphatidylglycerophosphate (dihexadec-9-enoyl, n-C16:1) → Phosphatidylglycerol (dihexadec-9-enoyl, n-C16:1) + Phosphate in the periplasm. Phosphatidylglycerol phosphate phosphatase (periplasm, n-C16:1) (EC 3.1.3.27), no gene assigned.
- H2O + Phosphatidylglycerol (dihexadec-9-enoyl, n-C16:1) → 2-Acyl-sn-glycero-3-phosphoglycerol (n-C16:1) + H+ + Hexadecenoate (n-C16:1) in the periplasm. Phospholipase A1 (phosphatidylglycerol, n-C16:1) (periplasm), no gene assigned.
- H2O + Phosphatidylglycerophosphate (dioctadecanoyl, n-C18:0) → Phosphatidylglycerol (dioctadecanoyl, n-C18:0) + Phosphate in the periplasm. Phosphatidylglycerol phosphate phosphatase (periplasm, n-C18:0) (EC 3.1.3.27), no gene assigned.
- H2O + Phosphatidylglycerol (dioctadecanoyl, n-C18:0) → 2-Acyl-sn-glycero-3-phosphoglycerol (n-C18:0) + H+ + Octadecanoate (n-C18:0) in the periplasm. Phospholipase A1 (phosphatidylglycerol, n-C18:0) (periplasm), no gene assigned.
- H2O + Phosphatidylglycerophosphate (dioctadec-11-enoyl, n-C18:1) → Phosphatidylglycerol (dioctadec-11-enoyl, n-C18:1) + Phosphate in the periplasm. Phosphatidylglycerol phosphate phosphatase (periplasm, n-C18:1) (EC 3.1.3.27), no gene assigned.
- H2O + Phosphatidylglycerol (dioctadec-11-enoyl, n-C18:1) → 2-Acyl-sn-glycero-3-phosphoglycerol (n-C18:1) + H+ + Octadecenoate (n-C18:1) in the periplasm. Phospholipase A1 (phosphatidylglycerol, n-C18:1) (periplasm), no gene assigned.
- H2O + Phosphatidylglycerol (dioctadec-11-enoyl, n-C18:1) → 1-Acyl-sn-glycero-3-phosphoglycerol (n-C18:1) + H+ + Octadecenoate (n-C18:1) in the periplasm. Phospholipase A2 (phosphatidylglycerol, n-C18:1) (periplasm), no gene assigned.
- 1-Acyl-sn-glycero-3-phosphoglycerol (n-C18:1) + H2O → Glycerophosphoglycerol + H+ + Octadecenoate (n-C18:1) in the periplasm. Lysophospholipase L1 (2-acylglycerophosphoglycerol, n-C18:1) (periplasm), encoded by WP_084327488.1.
- H2O + Phosphatidylethanolamine (didodecanoyl, n-C12:0) → 2-Acyl-sn-glycero-3-phosphoethanolamine (n-C12:0) + Dodecanoate (n-C12:0) + H+ in the periplasm. Phospholipase A1 (phosphatidylethanolamine, n-C12:0) (periplasm), no gene assigned.
- H2O + Phosphatidylethanolamine (ditetradecanoyl, n-C14:0) → 2-Acyl-sn-glycero-3-phosphoethanolamine (n-C14:0) + H+ + Tetradecanoate (n-C14:0) in the periplasm. Phospholipase A1 (phosphatidylethanolamine, n-C14:0) (periplasm), no gene assigned.
- H2O + Phosphatidylethanolamine (ditetradec-7-enoyl, n-C14:1) → 2-Acyl-sn-glycero-3-phosphoethanolamine (n-C14:1) + H+ + Tetradecenoate (n-C14:1) in the periplasm. Phospholipase A1 (phosphatidylethanolamine, n-C14:1) (periplasm), no gene assigned.
- H2O + Phosphatidylethanolamine (dihexadec-9enoyl, n-C16:1) → 2-Acyl-sn-glycero-3-phosphoethanolamine (n-C16:1) + H+ + Hexadecenoate (n-C16:1) in the periplasm. Phospholipase A1 (phosphatidylethanolamine, n-C16:1) (periplasm), no gene assigned.
- H2O + Phosphatidylethanolamine (dioctadec-11-enoyl, n-C18:1) → 2-Acyl-sn-glycero-3-phosphoethanolamine (n-C18:1) + H+ + Octadecenoate (n-C18:1) in the periplasm. Phospholipase A1 (phosphatidylethanolamine, n-C18:1) (periplasm), no gene assigned.
- H2O + 1,2-didodecanoyl-sn-glycerol 3-phosphate → 1-dodecanoyl-sn-glycerol 3-phosphate + Dodecanoate (n-C12:0) + H+ in the periplasm. Phospholipase A2 (phosphatidate, n-C12:0) (periplasm) (EC 3.1.1.4), no gene assigned.
- 1-dodecanoyl-sn-glycerol 3-phosphate + H2O → Dodecanoate (n-C12:0) + Glycerol 3-phosphate + H+ in the periplasm. Lysophospholipase L1 (2-acylglycerophosphotidate, n-C12:0) (periplasm) (EC 3.1.1.5), encoded by WP_084327488.1.
- H2O + 1,2-ditetradecanoyl-sn-glycerol 3-phosphate → 1-tetradecanoyl-sn-glycerol 3-phosphate + H+ + Tetradecanoate (n-C14:0) in the periplasm. Phospholipase A2 (phosphatidate, n-C14:0) (periplasm) (EC 3.1.1.4), no gene assigned.
- 1-tetradecanoyl-sn-glycerol 3-phosphate + H2O → Glycerol 3-phosphate + H+ + Tetradecanoate (n-C14:0) in the periplasm. Lysophospholipase L1 (2-acylglycerophosphotidate, n-C14:0) (periplasm) (EC 3.1.1.5), encoded by WP_084327488.1.
- H2O + 1,2-ditetradec-7-enoyl-sn-glycerol 3-phosphate → 1-tetradec-7-enoyl-sn-glycerol 3-phosphate + H+ + Tetradecenoate (n-C14:1) in the periplasm. Phospholipase A2 (phosphatidate, n-C14:1) (periplasm) (EC 3.1.1.4), no gene assigned.
- 1-tetradec-7-enoyl-sn-glycerol 3-phosphate + H2O → Glycerol 3-phosphate + H+ + Tetradecenoate (n-C14:1) in the periplasm. Lysophospholipase L1 (2-acylglycerophosphotidate, n-C14:1) (periplasm) (EC 3.1.1.5), encoded by WP_084327488.1.
- H2O + 1,2-dihexadecanoyl-sn-glycerol 3-phosphate → 1-hexadecanoyl-sn-glycerol 3-phosphate + H+ + Hexadecanoate (n-C16:0) in the periplasm. Phospholipase A2 (phosphatidate, n-C16:0) (periplasm) (EC 3.1.1.4), no gene assigned.
- 1-hexadecanoyl-sn-glycerol 3-phosphate + H2O → Glycerol 3-phosphate + H+ + Hexadecanoate (n-C16:0) in the periplasm. Lysophospholipase L1 (2-acylglycerophosphotidate, n-C16:0) (periplasm) (EC 3.1.1.5), encoded by WP_084327488.1.
- H2O + 1,2-dihexadec-9-enoyl-sn-glycerol 3-phosphate → 1-hexadec-9-enoyl-sn-glycerol 3-phosphate + H+ + Hexadecenoate (n-C16:1) in the periplasm. Phospholipase A2 (phosphatidate, n-C16:1) (periplasm), no gene assigned.
- 1-hexadec-9-enoyl-sn-glycerol 3-phosphate + H2O → Glycerol 3-phosphate + H+ + Hexadecenoate (n-C16:1) in the periplasm. Lysophospholipase L1 (2-acylglycerophosphotidate, n-C16:1) (periplasm), encoded by WP_084327488.1.
- H2O + 1,2-dioctadecanoyl-sn-glycerol 3-phosphate → 1-octadecanoyl-sn-glycerol 3-phosphate + H+ + Octadecanoate (n-C18:0) in the periplasm. Phospholipase A2 (phosphatidate, n-C18:0) (periplasm) (EC 3.1.1.4), no gene assigned.
- 1-octadecanoyl-sn-glycerol 3-phosphate + H2O → Glycerol 3-phosphate + H+ + Octadecanoate (n-C18:0) in the periplasm. Lysophospholipase L1 (2-acylglycerophosphotidate, n-C18:0) (periplasm) (EC 3.1.1.5), encoded by WP_084327488.1.
- H2O + 1,2-dioctadec-11-enoyl-sn-glycerol 3-phosphate → 1-octadec-11-enoyl-sn-glycerol 3-phosphate + H+ + Octadecenoate (n-C18:1) in the periplasm. Phospholipase A2 (phosphatidate, n-C18:1) (periplasm), no gene assigned.
- 1-octadec-11-enoyl-sn-glycerol 3-phosphate + H2O → Glycerol 3-phosphate + H+ + Octadecenoate (n-C18:1) in the periplasm. Lysophospholipase L1 (2-acylglycerophosphotidate, n-C18:1) (periplasm), encoded by WP_084327488.1.
- H2O + Phosphatidylethanolamine (dihexadecanoyl, n-C16:0) → 1-Acyl-sn-glycero-3-phosphoethanolamine (n-C16:0) + H+ + Hexadecanoate (n-C16:0) in the periplasm. Phospholipase A2 (phosphatidylethanolamine, n-C16:0) (periplasm), no gene assigned.
- 1-Acyl-sn-glycero-3-phosphoethanolamine (n-C16:0) + H2O → Sn-Glycero-3-phosphoethanolamine + H+ + Hexadecanoate (n-C16:0) in the periplasm. Lysophospholipase L1 (2-acylglycerophosphoethanolamine, n-C16:0) (periplasm), encoded by WP_084327488.1.
- H2O + Phosphatidylethanolamine (dioctadecanoyl, n-C18:0) → 1-Acyl-sn-glycero-3-phosphoethanolamine (n-C18:0) + H+ + Octadecanoate (n-C18:0) in the periplasm. Phospholipase A2 (phosphatidylethanolamine, n-C18:0) (periplasm), no gene assigned.
- 1-Acyl-sn-glycero-3-phosphoethanolamine (n-C18:0) + H2O → Sn-Glycero-3-phosphoethanolamine + H+ + Octadecanoate (n-C18:0) in the periplasm. Lysophospholipase L1 (2-acylglycerophosphoethanolamine, n-C18:0) (periplasm), encoded by WP_084327488.1.
- 5 H+ + 3 NADH + Sulfite → 3 H2O + Hydrogen sulfide + 3 NAD+ in the cytosol. Sulfite reductase, no gene assigned.